Succinyl-CoA degradation in Macaca nemestrina

Class: Ketone metabolism. Proteins placed by automatic annotation (unreviewed entries).

Sub-pathway: acetoacetyl-CoA from succinyl-CoA
Step 1 of 1: 3-oxoacid CoA-transferase (EC 2.8.3.5). Genes: ENSMNEG00000043197.1 (A0A2K6DXU9)
  a 3-oxo acid + succinyl-CoA = a 3-oxoacyl-CoA + succinate [RHEA:24564]
  acetoacetate + succinyl-CoA = acetoacetyl-CoA + succinate [RHEA:25480]
